# CNOT9
Organism: Homo sapiens
Evidence: text mining, prediction, high-throughput screens or automatic expansion of pathway diagrams; not curated as such by hand
Identifier: Q92600
Protein name: CCR4-NOT transcription complex subunit 9

Text-mined or predicted regulation:
1. HIF1A (Hypoxia-inducible factor 1-alpha) regulates transcription of CNOT9 [HTRIdb, PAZAR, DoRothEA confidence D; PMID 19828020]
2. MYB (Transcriptional activator Myb) induces transcription of CNOT9 [ExTRI; PMID 15209511]
3. WT1 (Wilms tumor protein) induces transcription of CNOT9 [GEREDB; PMID 9815658]
4. Transcription factors without a cited paper, each regulates transcription of CNOT9: CEBPA, EGR1, ETS1, TFAP2C [PAZAR, DoRothEA confidence D]; E2F6 [ENCODE-proximal]; HNF4A [JASPAR, PAZAR, DoRothEA confidence C]; NR2C2 [JASPAR, ReMap, DoRothEA confidence C]; ZFX [ReMap, DoRothEA confidence D]